EMBL GEMs Vagococcus penaei CD276: Alanine and Aspartate Metabolism
Organism: Vagococcus penaei CD276
5 reactions and 7 genes.
The model file names no subsystems; reactions are grouped by the subsystem or pathway that their identifiers have in BiGG, VMH, KEGG or MetaCyc, so a group may be only a fragment of its pathway.

reaction | equation | compartment | EC | gene rule | PMID
ALAR: Alanine racemase | L-Alanine <-> D-Alanine | cytosol | 5.1.1.1 | WP_077274900.1 | -
ALATA_L: L-alanine transaminase | 2-Oxoglutarate + L-Alanine <-> L-Glutamate + Pyruvate | cytosol | 2.6.1.2 | WP_077275523.1 | -
ASPTA: Aspartate transaminase | 2-Oxoglutarate + L-Aspartate <-> L-Glutamate + Oxaloacetate | cytosol | 2.6.1.1 | WP_077275138.1 or WP_077276293.1 | -
ASNN: L-asparaginase | L-Asparagine + H2O -> L-Aspartate + Ammonium | cytosol | 3.5.1.38 | WP_077276794.1 | -
ASNS1: Asparagine synthase (glutamine-hydrolysing) | L-Aspartate + ATP + L-Glutamine + H2O -> AMP + L-Asparagine + L-Glutamate + H+ + Diphosphate | cytosol | 6.3.5.4 | WP_077275361.1 or WP_077276016.1 | -

Genes: WP_077274900.1, WP_077275523.1, WP_077276794.1, WP_077275361.1, WP_077276016.1, WP_077275138.1, WP_077276293.1